Urate degradation in Rhizophagus irregularis DAOM 181602=DAOM 197198

Class: Purine metabolism. Proteins placed by automatic annotation (unreviewed entries).

Sub-pathway: (S)-allantoin from urate
Step 1 of 3: factor independent urate hydroxylase (EC 1.7.3.3). Genes: GLOIN_2v1085568 (A0A2P4QVZ6)
  urate + O2 + H2O = 5-hydroxyisourate + H2O2 [RHEA:21368]
